Path2Models BMID000000140833: Anthocyanin biosynthesis
Organism: Populus trichocarpa
3 reactions and 1 gene.
The model assigns no subsystems; reactions are grouped by the KEGG pathway of their KEGG reaction, so a group may be only a fragment of its pathway. Arrows are two-way because the pipeline did not curate directions.

- UDP + Pelargonidin 3-glucoside ⇌ UDP-D-glucose(2-) + Pelargonidin in the intracellular. UDP-glucose:anthocyanidin 3-O-D-glucosyltransferase (EC 2.4.1.115, 2.4.1.91), encoded by POPTR_287596.
- UDP-D-glucose(2-) + cyanidin ⇌ cyanidin 3-O-beta-D-glucoside + UDP in the intracellular. UDP-glucose:anthocyanidin 3-O-D-glucosyltransferase (EC 2.4.1.115, 2.4.1.91), encoded by POPTR_287596.
- 2 H(+) + UDP + Mirtillin ⇌ delphinidin + UDP-D-glucose(2-) in the intracellular. UDP-glucose:anthocyanidin 3-O-D-glucosyltransferase (EC 2.4.1.115), encoded by POPTR_287596.